Organism: Thermomonospora echinospora. Proteins placed by automatic annotation (unreviewed entries).

Other members. Genes: SAMN04489712_101334 (A0A1H5SRJ8), SAMN04489712_102596 (A0A1H5W5I1), SAMN04489712_11830 (A0A1H6DKB4)

Pathway: methylamine degradation (one-carbon metabolism) in Thermomonospora echinospora.
